Organism: Hordeum vulgare
Source: MapMan bin assignment (PLAZA 5.0)

Genes assigned to this bin (1):
- Horvu_MOREX_1H01G582900

MapMan bin: RNA processing > organelle machinery > pre-mRNA splicing > plastidial RNA splicing > group-II intron splicing > basal splicing factor (WTF1)
Identifier: 16.11.4.1.1.4
Parent bin: RNA processing > organelle machinery > pre-mRNA splicing > plastidial RNA splicing > group-II intron splicing
